MapMan bin: RNA biosynthesis > transcriptional regulation > transcriptional repression > LEUNIG-SEUSS repressor complex > adapter component SEU/SLK
Species: Asparagus officinalis
Database: MapMan bin assignment (PLAZA 5.0)
Identifier: 15.5.51.6.2
Parent bin: RNA biosynthesis > transcriptional regulation > transcriptional repression > LEUNIG-SEUSS repressor complex

Genes assigned to this bin (6):
- evm.TU.AsparagusV1_09.1171.V1.1
- evm.TU.AsparagusV1_10.1105.V1.1
- evm.TU.AsparagusV1_04.2912.V1.1
- evm.TU.AsparagusV1_02.629.V1.1
- evm.TU.AsparagusV1_04.3042.V1.1
- evm.TU.AsparagusV1_10.1002.V1.1
